# Taurine and hypotaurine metabolism - Anolis carolinensis (green anole)
KEGG pathway acs00430
Organism: Anolis carolinensis (green anole) (Eukaryotes > Animals > Reptiles > Squamata)
The steps and any description are KEGG's general ones. This genome's genes are matched to them by orthology.
Class: Metabolism > Metabolism of other amino acids

Reactions:
- L-Cysteine => 3-Sulfino-L-alanine. L-Cysteine + Oxygen <=> 3-Sulfino-L-alanine (R00893, EC 1.13.11.20). Catalysed by cysteine dioxygenase: cdo1 (100562760).
- L-Cysteate => Taurine. L-Cysteate <=> Taurine + CO2 (R01682, EC 4.1.1.15, 4.1.1.29). Catalysed by glutamate decarboxylase: gad1 (100557248), 100559936, gad2 (100563933); sulfinoalanine decarboxylase / aspartate 1-decarboxylase: csad (100555254).
- Taurine => 5-L-Glutamyl-taurine. (5-L-Glutamyl)-peptide + Taurine <=> Peptide + 5-L-Glutamyl-taurine (R01687, EC 2.3.2.2). Catalysed by gamma-glutamyltranspeptidase / glutathione hydrolase: 100561816, ggt7 (100564716); gamma-glutamyltranspeptidase / glutathione hydrolase / leukotriene-C4 hydrolase: ggt1 (100554005), ggt5 (100555377).
- Taurine => Taurocholate. Choloyl-CoA + Taurine <=> CoA + Taurocholate (R03720, EC 2.3.1.65). Catalysed by bile acid-CoA:amino acid N-acyltransferase: baat (100566890).
- 3-Sulfino-L-alanine => Hypotaurine. 3-Sulfino-L-alanine <=> Hypotaurine + CO2 (R02466, EC 4.1.1.15, 4.1.1.29). Catalysed by glutamate decarboxylase: gad1, 100559936, gad2; sulfinoalanine decarboxylase / aspartate 1-decarboxylase: csad.
- Hypotaurine => Taurine. Hypotaurine + NADPH + H+ + Oxygen <=> Taurine + NADP+ + H2O (R12959, EC 1.8.1.-). Catalysed by dimethylaniline monooxygenase (N-oxide forming) / hypotaurine monooxygenase: 100555685, 100555879, 100556073, 100557581, fmo5 (100559458), 100562854, 107983748.

Compounds on the reference map, across all species:
Pyruvate; Acetyl-CoA; L-Glutamate; 2-Oxoglutarate; Acetate; L-Alanine; Acetaldehyde; Sulfite; L-Cysteine; Acetyl phosphate; Taurine; L-Cysteate; Hypotaurine; Sulfoacetaldehyde; 3-Sulfino-L-alanine; Cysteamine; Taurocyamine; N-Phosphotaurocyamine; Taurocholate; 2-Hydroxyethanesulfonate; 5-L-Glutamyl-taurine; Aminoacetaldehyde; Sulfoacetate; Sulfoacetyl-CoA

Related pathways:
- Cysteine and methionine metabolism; Glutathione metabolism; Pyruvate metabolism; Sulfur metabolism
